L-arginine biosynthesis II (acetyl cycle)

Organism: Zostera marina
Source: ZmarinaCyc enzyme list, placed on PMN pathways by enzyme name (computationally predicted pathway/genome database)

Reactions in order:
1. acetyl-CoA + L-glutamate => N-acetyl-L-glutamate + coenzyme A + H+ (EC 2.3.1.1; N-ACETYLTRANSFER-RXN)
   enzyme: N-acetylglutamate synthase, encoded by Zosma01g32150, Zosma04g03230, Zosma03g02450
2. N-acetyl-L-glutamate + ATP => N-acetylglutamyl-phosphate + ADP (EC 2.7.2.8; ACETYLGLUTKIN-RXN)
   enzyme: acetylglutamate kinase, encoded by Zosma02g05870, Zosma06g08700
   follows step 5
3. H+ + N-acetylglutamyl-phosphate + NADPH => N-acetyl-L-glutamate 5-semialdehyde + NADP+ + phosphate (EC 1.2.1.38; N-ACETYLGLUTPREDUCT-RXN)
   enzyme: N-acetylglutamylphosphate reductase, encoded by Zosma07g02990, Zosma01g28860
4. L-glutamate + N-acetyl-L-glutamate 5-semialdehyde <=> N-acetyl-L-ornithine + 2-oxoglutarate (EC 2.6.1.11; ACETYLORNTRANSAM-RXN)
   enzyme: N-acetylornithine aminotransferase, encoded by Zosma01g08220, Zosma03g00530, Zosma07g02390
5. L-glutamate + N-acetyl-L-ornithine => N-acetyl-L-glutamate + L-ornithine (EC 2.3.1.35; GLUTAMATE-N-ACETYLTRANSFERASE-RXN)
   enzyme: acetylornithine acetyltransferase, encoded by Zosma01g32150
6. 2 ATP + L-glutamine + hydrogen carbonate + H2O => L-glutamate + carbamoyl phosphate + 2 ADP + phosphate + 2 H+ (EC 6.3.5.5; CARBPSYN-RXN)
   enzyme: carbamoyl phosphate synthetase, encoded by Zosma05g21190, Zosma06g18800, Zosma05g02110, Zosma07g03070
7. L-ornithine + carbamoyl phosphate <=> H+ + L-citrulline + phosphate (EC 2.1.3.3; ORNCARBAMTRANSFER-RXN)
   enzyme: ornithine carbamoyltransferase, encoded by Zosma02g22570
   follows step 5
8. L-aspartate + L-citrulline + ATP => H+ + L-arginino-succinate + diphosphate + AMP (EC 6.3.4.5; ARGSUCCINSYN-RXN)
   enzyme: argininosuccinate synthase, encoded by Zosma03g29060, Zosma07g00830
9. L-arginino-succinate => L-arginine + fumarate (EC 4.3.2.1; ARGSUCCINLYA-RXN)
   enzyme: argininosuccinate lyase, encoded by Zosma05g24640, Zosma06g21890

Genes (19): Zosma01g32150, Zosma04g03230, Zosma03g02450, Zosma02g05870, Zosma06g08700, Zosma07g02990, Zosma01g28860, Zosma01g08220, Zosma03g00530, Zosma07g02390, Zosma05g21190, Zosma06g18800, Zosma05g02110, Zosma07g03070, Zosma02g22570, Zosma03g29060, Zosma07g00830, Zosma05g24640, Zosma06g21890

Identifier: ARGSYNBSUB-PWY
Pathway class: L-arginine Biosynthesis
Linked pathways: L-glutamate -> L-glutamate Biosynthesis
Evidence in the reference record: computational

Summary (from the reference record of this pathway):
In bacteria, fungi and plants, arginine is synthesized from ornithine. Ornithine can be formed either from the liner pathway (arginine biosynthesis I (via L-ornithine)), or from the cyclic pathway (depicted here). In the linear pathway, acetylornithine deacetylase (NAOD) is required for releasing ornithine from acetylornithine. NAOD activity has not been reported in plants. In the cyclic pathway, acetylornithine:N-acetylglutamate actyltransferase is required for releasing ornithine from acetylornithine. Arabidopsis homologs have been identified for catalyzing each of the steps in arginine biosynthesis. Yet, none has been demonstrated with enzyme activity experimentally.
